A KEGG organism pathway
Organism: Roseovarius pelagicus (Prokaryotes > Bacteria > Alphaproteobacteria > Roseovarius)
Projected from a reference pathway through KEGG orthologs, so not all of it need apply to this organism.

Reactions
* Bromoxynil => 3,5-Dibromo-4-hydroxybenzamide. Bromoxynil + H2O <=> 3,5-Dibromo-4-hydroxybenzamide (R07780, EC 4.2.1.84). Catalysed by nitrile hydratase subunit alpha: nthA (N7U68_04030), nthA (N7U68_16940); nitrile hydratase subunit beta: N7U68_16945.
* 3-Fluoro-cis,cis-muconate <=> 4-Fluoromuconolactone (R08116, EC 5.5.1.1). Catalysed by muconate cycloisomerase: N7U68_19190.

Name of this pathway: Fluorobenzoate degradation - Roseovarius pelagicus
KEGG pathway rpel00364
Class: Metabolism > Xenobiotics biodegradation and metabolism
